Organism: Eoetvoesiella caeni. Proteins placed by automatic annotation (unreviewed entries).

Other members. Genes: DFR37_10283 (A0A366HGC1)

Pathway: lacto-N-neotetraose biosynthesis (glycan metabolism) in Eoetvoesiella caeni.
